# AALP_AA7G117500 targets

Organism: Arabis alpina
Source: PlantRegMap
Method: promoter motif matches that lie in conserved elements or pass the FunTFBS conservation filter

Targets with a functional binding site (FunTFBS) (507):
AALP_AA1G002800, AALP_AA1G016500, AALP_AA1G020000, AALP_AA1G021500, AALP_AA1G038400, AALP_AA1G038500, AALP_AA1G040800, AALP_AA1G045900, AALP_AA1G046000, AALP_AA1G062100, AALP_AA1G065800, AALP_AA1G066200, AALP_AA1G092200, AALP_AA1G113900, AALP_AA1G118200, AALP_AA1G120400, AALP_AA1G123600, AALP_AA1G123700, AALP_AA1G123800, AALP_AA1G125800, AALP_AA1G131500, AALP_AA1G154400, AALP_AA1G168100, AALP_AA1G168900, AALP_AA1G173700,
AALP_AA1G174600, AALP_AA1G175600, AALP_AA1G176100, AALP_AA1G177200, AALP_AA1G180800, AALP_AA1G187100, AALP_AA1G189900, AALP_AA1G191000, AALP_AA1G196900, AALP_AA1G200300, AALP_AA1G202300, AALP_AA1G204700, AALP_AA1G204800, AALP_AA1G210200, AALP_AA1G221600, AALP_AA1G229400, AALP_AA1G230400, AALP_AA1G258100, AALP_AA1G258200, AALP_AA1G258500, AALP_AA1G269700, AALP_AA1G276000, AALP_AA1G277600, AALP_AA1G278200, AALP_AA1G279500,
AALP_AA1G280700, AALP_AA1G307500, AALP_AA1G311300, AALP_AA1G322400, AALP_AA1G333700, AALP_AA1G339000, AALP_AA1G339500, AALP_AA1G339600, AALP_AA1G339800, AALP_AA1G342000, AALP_AA1G342100, AALP_AA1G346700, AALP_AA2G003800, AALP_AA2G009700, AALP_AA2G010600, AALP_AA2G011000, AALP_AA2G017400, AALP_AA2G017800, AALP_AA2G021800, AALP_AA2G025100, AALP_AA2G043100, AALP_AA2G051600, AALP_AA2G058100, AALP_AA2G061000, AALP_AA2G063000,
AALP_AA2G071300, AALP_AA2G075800, AALP_AA2G076500, AALP_AA2G076900, AALP_AA2G105400, AALP_AA2G107200, AALP_AA2G108300, AALP_AA2G112400, AALP_AA2G116500, AALP_AA2G117200, AALP_AA2G121200, AALP_AA2G127600, AALP_AA2G128500, AALP_AA2G145400, AALP_AA2G148900, AALP_AA2G149000, AALP_AA2G152000, AALP_AA2G158200, AALP_AA2G177100, AALP_AA2G181300, AALP_AA2G188600, AALP_AA2G199000, AALP_AA2G207800, AALP_AA2G213100, AALP_AA2G213200,
AALP_AA2G217600, AALP_AA2G223500, AALP_AA2G235800, AALP_AA2G249000, AALP_AA2G254400, AALP_AA2G256600, AALP_AA2G257200, AALP_AA2G257300, AALP_AA2G260700, AALP_AA2G263100, AALP_AA3G002000, AALP_AA3G006900, AALP_AA3G009400, AALP_AA3G009500, AALP_AA3G009700, AALP_AA3G017000, AALP_AA3G029800, AALP_AA3G039000, AALP_AA3G039100, AALP_AA3G045500, AALP_AA3G052700, AALP_AA3G066900, AALP_AA3G067000, AALP_AA3G068000, AALP_AA3G068400,
AALP_AA3G077700, AALP_AA3G080600, AALP_AA3G089600, AALP_AA3G092000, AALP_AA3G092800, AALP_AA3G097000, AALP_AA3G100000, AALP_AA3G100500, AALP_AA3G100700, AALP_AA3G103400, AALP_AA3G103500, AALP_AA3G104000, AALP_AA3G104100, AALP_AA3G110600, AALP_AA3G113900, AALP_AA3G115800, AALP_AA3G115900, AALP_AA3G121000, AALP_AA3G123900, AALP_AA3G124000, AALP_AA3G124100, AALP_AA3G126500, AALP_AA3G127000, AALP_AA3G131700, AALP_AA3G140500,
AALP_AA3G165200, AALP_AA3G188300, AALP_AA3G196500, AALP_AA3G198500, AALP_AA3G201300, AALP_AA3G206800, AALP_AA3G209500, AALP_AA3G211500, AALP_AA3G230600, AALP_AA3G237000, AALP_AA3G244500, AALP_AA3G244800, AALP_AA3G270400, AALP_AA3G274900, AALP_AA3G276600, AALP_AA3G280000, AALP_AA3G283700, AALP_AA3G286400, AALP_AA3G290500, AALP_AA3G299400, AALP_AA3G322000, AALP_AA3G343300, AALP_AA3G343400, AALP_AA3G352200, AALP_AA3G369900,
AALP_AA3G372700, AALP_AA3G374700, AALP_AA4G001500, AALP_AA4G002100, AALP_AA4G006500, AALP_AA4G025200, AALP_AA4G026700, AALP_AA4G029800, AALP_AA4G037800, AALP_AA4G041000, AALP_AA4G046200, AALP_AA4G047800, AALP_AA4G055700, AALP_AA4G064000, AALP_AA4G078200, AALP_AA4G086300, AALP_AA4G094600, AALP_AA4G095200, AALP_AA4G099600, AALP_AA4G120400, AALP_AA4G120500, AALP_AA4G147100, AALP_AA4G147200, AALP_AA4G150400, AALP_AA4G163800,
AALP_AA4G168300, AALP_AA4G171400, AALP_AA4G177900, AALP_AA4G179200, AALP_AA4G185700, AALP_AA4G186500, AALP_AA4G191200, AALP_AA4G192100, AALP_AA4G192900, AALP_AA4G193000, AALP_AA4G203900, AALP_AA4G204400, AALP_AA4G204500, AALP_AA4G207500, AALP_AA4G220600, AALP_AA4G228100, AALP_AA4G232000, AALP_AA4G238600, AALP_AA4G243100, AALP_AA4G243200, AALP_AA4G247600, AALP_AA4G251100, AALP_AA4G254200, AALP_AA4G268500, AALP_AA5G001400,
AALP_AA5G002300, AALP_AA5G004000, AALP_AA5G004100, AALP_AA5G013400, AALP_AA5G018400, AALP_AA5G032700, AALP_AA5G033300, AALP_AA5G036000, AALP_AA5G042400, AALP_AA5G045400, AALP_AA5G053400, AALP_AA5G055400, AALP_AA5G055500, AALP_AA5G062100, AALP_AA5G067700, AALP_AA5G068000, AALP_AA5G068700, AALP_AA5G086100, AALP_AA5G091500, AALP_AA5G095800, AALP_AA5G097600, AALP_AA5G101200, AALP_AA5G101800, AALP_AA5G112600, AALP_AA5G116900,
AALP_AA5G121400, AALP_AA5G122700, AALP_AA5G124000, AALP_AA5G124100, AALP_AA5G128400, AALP_AA5G134100, AALP_AA5G145900, AALP_AA5G146300, AALP_AA5G150800, AALP_AA5G151800, AALP_AA5G152500, AALP_AA5G158100, AALP_AA5G158500, AALP_AA5G159200, AALP_AA5G159800, AALP_AA5G165700, AALP_AA5G167300, AALP_AA5G171700, AALP_AA5G173500, AALP_AA5G181100, AALP_AA5G195000, AALP_AA5G204000, AALP_AA5G221500, AALP_AA5G221600, AALP_AA5G226200,
AALP_AA5G230600, AALP_AA5G234500, AALP_AA5G248500, AALP_AA5G254400, AALP_AA5G265300, AALP_AA5G272600, AALP_AA5G277700, AALP_AA5G279700, AALP_AA5G281500, AALP_AA5G293400, AALP_AA5G293500, AALP_AA6G000600, AALP_AA6G000700, AALP_AA6G034100, AALP_AA6G065300, AALP_AA6G066900, AALP_AA6G067700, AALP_AA6G070700, AALP_AA6G075000, AALP_AA6G075600, AALP_AA6G084200, AALP_AA6G094900, AALP_AA6G096300, AALP_AA6G111400, AALP_AA6G116200,
AALP_AA6G118400, AALP_AA6G118600, AALP_AA6G121600, AALP_AA6G125000, AALP_AA6G136100, AALP_AA6G139100, AALP_AA6G146000, AALP_AA6G154600, AALP_AA6G156400, AALP_AA6G171600, AALP_AA6G173900, AALP_AA6G185800, AALP_AA6G192300, AALP_AA6G197000, AALP_AA6G202500, AALP_AA6G203100, AALP_AA6G204200, AALP_AA6G208600, AALP_AA6G208700, AALP_AA6G237400, AALP_AA6G251500, AALP_AA6G252500, AALP_AA6G274700, AALP_AA6G285400, AALP_AA6G285500,
AALP_AA6G290000, AALP_AA6G291900, AALP_AA6G293300, AALP_AA6G299900, AALP_AA6G300000, AALP_AA6G301200, AALP_AA6G312900, AALP_AA6G317600, AALP_AA6G330600, AALP_AA6G352900, AALP_AA6G354700, AALP_AA7G015900, AALP_AA7G022200, AALP_AA7G036400, AALP_AA7G051800, AALP_AA7G056800, AALP_AA7G058500, AALP_AA7G074500, AALP_AA7G075300, AALP_AA7G077200, AALP_AA7G084100, AALP_AA7G084500, AALP_AA7G085100, AALP_AA7G092700, AALP_AA7G093000,
AALP_AA7G093900, AALP_AA7G095700, AALP_AA7G098000, AALP_AA7G100400, AALP_AA7G103700, AALP_AA7G109800, AALP_AA7G132700, AALP_AA7G133000, AALP_AA7G142100, AALP_AA7G143100, AALP_AA7G143200, AALP_AA7G149700, AALP_AA7G153100, AALP_AA7G163100, AALP_AA7G178600, AALP_AA7G193500, AALP_AA7G196600, AALP_AA7G200500, AALP_AA7G204400, AALP_AA7G215800, AALP_AA7G218000, AALP_AA7G227100, AALP_AA7G229900, AALP_AA7G236600, AALP_AA7G243100,
AALP_AA7G243500, AALP_AA7G244700, AALP_AA7G244900, AALP_AA7G257400, AALP_AA7G259600, AALP_AA7G259900, AALP_AA7G264800, AALP_AA7G270700, AALP_AA7G272400, AALP_AA7G277500, AALP_AA7G279700, AALP_AA8G004800, AALP_AA8G013100, AALP_AA8G017500, AALP_AA8G020700, AALP_AA8G033000, AALP_AA8G045200, AALP_AA8G045300, AALP_AA8G047900, AALP_AA8G048000, AALP_AA8G048200, AALP_AA8G050100, AALP_AA8G050700, AALP_AA8G052700, AALP_AA8G076800,
AALP_AA8G082300, AALP_AA8G082400, AALP_AA8G082700, AALP_AA8G082900, AALP_AA8G085900, AALP_AA8G087500, AALP_AA8G092800, AALP_AA8G092900, AALP_AA8G101600, AALP_AA8G104600, AALP_AA8G104700, AALP_AA8G111300, AALP_AA8G119600, AALP_AA8G124700, AALP_AA8G138700, AALP_AA8G145700, AALP_AA8G148700, AALP_AA8G157000, AALP_AA8G162900, AALP_AA8G182600, AALP_AA8G187500, AALP_AA8G203300, AALP_AA8G244500, AALP_AA8G253400, AALP_AA8G256900,
AALP_AA8G283600, AALP_AA8G285200, AALP_AA8G285500, AALP_AA8G306300, AALP_AA8G314300, AALP_AA8G316200, AALP_AA8G316800, AALP_AA8G317500, AALP_AA8G321100, AALP_AA8G323500, AALP_AA8G339200, AALP_AA8G340600, AALP_AA8G340900, AALP_AA8G342700, AALP_AA8G342800, AALP_AA8G346900, AALP_AA8G354800, AALP_AA8G365300, AALP_AA8G369900, AALP_AA8G372100, AALP_AA8G372200, AALP_AA8G374000, AALP_AA8G374400, AALP_AA8G379700, AALP_AA8G380800,
AALP_AA8G382300, AALP_AA8G394400, AALP_AA8G410200, AALP_AA8G411700, AALP_AA8G412200, AALP_AA8G417300, AALP_AA8G432900, AALP_AA8G439200, AALP_AA8G440200, AALP_AA8G440300, AALP_AA8G445800, AALP_AA8G450400, AALP_AA8G457100, AALP_AA8G460100, AALP_AA8G472400, AALP_AA8G478500, AALP_AA8G483100, AALP_AA8G485700, AALP_AA8G486500, AALP_AA8G486600, AALP_AA8G488700, AALP_AA8G494000, AALP_AA8G502600, AALP_AA8G503500, AALP_AA8G511500,
AALP_AA8G511800, AALP_AAs39757U000300, AALP_AAs41740U000200, AALP_AAs42393U000600, AALP_AAs43532U000100, AALP_AAs47561U001000, AALP_AAs48252U001200, AALP_AAs48615U000200, AALP_AAs50902U000400, AALP_AAs52045U000300, AALP_AAs53505U000200, AALP_AAs54771U000100, AALP_AAs55428U000500, AALP_AAs57561U000200, AALP_AAs59482U000400, AALP_AAs59482U000500, AALP_AAs60498U000100, AALP_AAs60756U000100, AALP_AAs61025U000300, AALP_AAs61551U000500, AALP_AAs61625U000200, AALP_AAs62100U000100, AALP_AAs62519U000200, AALP_AAs64694U000300, AALP_AAs67853U000100,
AALP_AAs68934U000200, AALP_AAs68934U000300, AALP_AAs71260U000400, AALP_AAs71535U000500, AALP_AAs74153U000300, MLO, TOP6A

Targets with a motif in a conserved element (910):
AALP_AA2G120100 AALP_AA6G303800 AALP_AA3G083300 AALP_AA7G014200 AALP_AA6G234100 AALP_AA8G207500 AALP_AAs63430U000100 AALP_AA8G088200 AALP_AA8G371600 AALP_AA7G150500 AALP_AA5G150400 AALP_AA3G309000 AALP_AA6G169000 AALP_AA5G093200 AALP_AA3G127900 AALP_AA5G109600 AALP_AA3G329800 AALP_AA1G184900 AALP_AA2G236700 AALP_AA8G031600 AALP_AAs74635U001200 AALP_AA1G219900 AALP_AA4G145700 AALP_AA4G220300 AALP_AA5G276100
AALP_AA5G161000 AALP_AA6G003500 AALP_AA3G160300 AALP_AAs61784U000200 AALP_AA3G207500 AALP_AA3G046800 AALP_AA4G143300 AALP_AA7G229400 AALP_AA4G108700 AALP_AA2G062200 AALP_AA2G121800 AALP_AA5G090800 AALP_AA4G038500 AALP_AA3G364100 AALP_AA8G199900 AALP_AA7G202400 AALP_AA3G133000 AALP_AA5G126400 AALP_AA7G264500 AALP_AA5G146900 AALP_AAs74153U000100 AALP_AA6G000300 AALP_AA8G337700 AALP_AA8G093700 AALP_AA8G510400
AALP_AA7G191000 AALP_AA6G310900 AALP_AA4G001900 AALP_AA8G211100 AALP_AA2G176800 AALP_AA8G479200 AALP_AA3G093400 AALP_AA3G107100 AALP_AA3G000100 AALP_AA4G258300 AALP_AA4G123400 AALP_AA1G267000 AALP_AA1G219800 AALP_AA5G275500 AALP_AA7G263000 AALP_AA8G504900 AALP_AA1G318700 AALP_AA4G174300 AALP_AA4G192700 AALP_AA6G144600 AALP_AA3G375100 AALP_AA5G000600 AALP_AA8G179700 AALP_AA5G215600 AALP_AA8G183600
AALP_AA2G149500 AALP_AA7G076800 AALP_AA3G115600 AALP_AA1G140400 AALP_AA3G102400 AALP_AA3G224700 AALP_AA7G048900 AALP_AA3G226000 AALP_AA3G040300 AALP_AA6G003300 AALP_AA3G323300 AALP_AA7G163200 AALP_AA2G007700 AALP_AA2G112600 AALP_AA7G127500 AALP_AA6G324400 AALP_AA7G042800 AALP_AA3G171200 AALP_AA3G226700 AALP_AA3G182600 AALP_AAs40498U001000 AALP_AA6G284400 AALP_AA6G307400 AALP_AA8G424200 AALP_AA8G189000
AALP_AA8G479800 AALP_AA4G135300 AALP_AA8G171600 AALP_AA3G355200 AALP_AA5G225900 AALP_AA2G131200 AALP_AA3G349300 AALP_AA5G268900 AALP_AA8G505800 AALP_AA4G115500 AALP_AA1G177300 AALP_AA1G018900 AALP_AA8G513500 AALP_AA1G200600 AALP_AA7G102000 AALP_AA5G199500 AALP_AA2G215700 AALP_AA3G222600 AALP_AA8G277600 AALP_AA5G048800 AALP_AA2G221900 AALP_AA1G172400 AALP_AA2G258300 AALP_AA4G168900 AALP_AA3G135100
AALP_AA2G194200 AALP_AA5G258800 AALP_AA1G018300 AALP_AA8G488600 AALP_AA6G156000 AALP_AA8G000300 AALP_AAs45999U000300 AALP_AA8G429000 AALP_AA8G485400 AALP_AA2G059500 AALP_AA8G502100 AALP_AA8G346200 AALP_AA8G368600 AALP_AA3G133200 AALP_AA6G101300 AALP_AA3G076800 AALP_AA7G150700 AALP_AA1G069900 AALP_AA2G090700 AALP_AA7G260600 AALP_AA8G473700 AALP_AA8G494700 AALP_AA7G023700 AALP_AA6G210200 AALP_AA5G034200
AALP_AA1G306900 AALP_AA8G118500 AALP_AA8G180800 AALP_AA7G070600 AALP_AA7G027300 AALP_AA4G101400 AALP_AA2G063500 AALP_AAs52928U000400 AALP_AA8G493200 AALP_AA1G193400 AALP_AA6G208400 AALP_AA1G314400 AALP_AA4G160500 AALP_AA3G147200 AALP_AA8G337200 AALP_AAs55560U000700 AALP_AA6G119100 AALP_AA8G305900 AALP_AAs71746U000200 AALP_AA5G069200 AALP_AA3G181300 AALP_AA1G167900 AALP_AA8G095400 AALP_AA8G174300 AALP_AA7G182100
AALP_AA8G135700 AALP_AA6G274400 AALP_AA8G465200 AALP_AA4G193700 AALP_AA4G161700 AALP_AA4G153700 AALP_AA3G031200 AALP_AA4G215700 AALP_AA4G261300 AALP_AA8G012200 AALP_AA5G126100 AALP_AA8G024000 AALP_AA7G103000 AALP_AA3G263800 AALP_AA2G038400 AALP_AA8G314800 AALP_AA3G230400 AALP_AA8G089700 AALP_AA8G256200 AALP_AA4G107900 AALP_AA8G148200 AALP_AAs68488U001300 AALP_AA7G053900 AALP_AA7G148000 AALP_AA7G185600
AALP_AA8G367800 AALP_AA6G119600 AALP_AA7G086500 AALP_AA5G174300 AALP_AA6G101400 AALP_AA3G043000 AALP_AA1G327600 AALP_AA3G114400 AALP_AA5G007500 AALP_AA7G206700 AALP_AA8G387300 AALP_AAs72951U000500 AALP_AA2G024900 AALP_AA8G040300 AALP_AA5G214400 AALP_AA8G199800 GATA AALP_AA8G334100 AALP_AA3G075300 AALP_AA8G307400 AALP_AA6G208000 AALP_AA6G047200 AALP_AA7G276000 AALP_AA7G113200 AALP_AA8G401900
AALP_AA6G348200 AALP_AA8G257700 AALP_AA8G348700 AALP_AA1G273000 AALP_AA5G234200 AALP_AA1G130500 AALP_AA1G149700 AALP_AA7G068200 AALP_AA8G429900 AALP_AA5G213200 AALP_AA6G026300 AALP_AA7G004000 AALP_AA7G111300 AALP_AA3G142800 AALP_AA1G103400 AALP_AA3G075000 AALP_AA3G240300 AALP_AA1G158800 AALP_AA1G255900 AALP_AA5G257800 AALP_AA3G124300 AALP_AA8G039900 AALP_AA1G247500 AALP_AA5G214700 AALP_AA3G022300
AALP_AA7G101200 AALP_AA2G046200 AALP_AA8G113000 AALP_AA1G136000 AALP_AA6G256600 AALP_AA7G036300 AALP_AA7G265300 AALP_AA7G260900 AALP_AA2G214000 LIP1 AALP_AA1G320200 AALP_AA1G215200 AALP_AA8G017800 AALP_AAs66747U000700 AALP_AA8G444000 AALP_AA3G279500 AALP_AA3G294200 AALP_AA3G257800 AALP_AA8G252200 AALP_AA3G182900 AALP_AA1G238600 AALP_AA8G310800 AALP_AA1G149600 AALP_AA1G224000 AALP_AA5G074000
AALP_AA3G205500 AALP_AA4G236600 AALP_AA1G127500 AALP_AA8G352500 AALP_AA1G295600 AALP_AA8G337800 AALP_AA6G262500 AALP_AA4G035600 AALP_AA4G272500 AALP_AA1G015200 AALP_AA7G099300 AALP_AA1G143300 AALP_AA3G207400 AALP_AA2G259500 AALP_AA5G255700 AALP_AA8G438900 AALP_AA1G347800 AALP_AA8G104500 AALP_AA8G135000 AALP_AA4G207900 AALP_AA1G021900 AALP_AA4G186200 AALP_AA1G158100 AALP_AA1G174400 AALP_AA8G370900
AALP_AA4G240900 AALP_AA6G283900 AALP_AA3G099700 AALP_AA3G218800 AALP_AA3G105800 AALP_AA8G221800 AALP_AA5G119100 AALP_AAs48252U000400 AALP_AA3G128100 AALP_AA8G197400 AALP_AA2G192100 AALP_AA4G103400 AALP_AA8G233700 AALP_AA6G340000 AALP_AA8G362600 AALP_AA4G006600 AALP_AA3G200300 AALP_AAs73517U000100 AALP_AA8G253000 AALP_AA8G066600 AALP_AA2G055200 AALP_AA6G283800 AALP_AA3G293800 AALP_AAs42668U000100 AALP_AA3G083200
AALP_AA8G251700 AALP_AA8G238700 AALP_AA7G041000 AALP_AA4G223000 AALP_AA5G292900 AALP_AA1G332300 AALP_AA2G073500 AALP_AA6G240300 AALP_AA1G187500 AALP_AAs58717U000300 AALP_AA4G211900 AALP_AA8G274500 AALP_AA4G188400 AALP_AA5G062400 AALP_AA6G078300 AALP_AA2G115900 AALP_AA8G088700 AALP_AA2G249300 AALP_AA7G012800 AALP_AA1G134000 AALP_AA3G336300 AALP_AA3G054600 AALP_AA8G026200 AALP_AA4G163900 AALP_AA8G403600
AALP_AA5G221400 AALP_AA5G203800 AALP_AA8G314700 AALP_AA8G030200 AALP_AA8G167800 AALP_AAs39056U000200 AALP_AA6G207400 AALP_AA1G171200 AALP_AA1G182600 AALP_AA7G156700 AALP_AA5G047400 AALP_AAs51321U000500 AALP_AA3G010000 AALP_AA1G117400 AALP_AA4G025000 AALP_AA1G330200 AALP_AA1G083900 AALP_AA1G016800 AALP_AA8G499100 AALP_AA8G471600 AALP_AA2G145500 AALP_AA2G237700 AALP_AA2G095900 AALP_AA2G084000 AALP_AA8G185600
AALP_AA4G135200 AALP_AA6G209900 AALP_AA8G374700 AALP_AA1G260000 AALP_AA2G213400 AALP_AA6G336100 AALP_AA3G133100 AALP_AA8G254000 AALP_AA8G208700 AALP_AA4G145600 AALP_AA1G205000 AALP_AA3G228100 AALP_AA1G158200 AALP_AA3G048200 AALP_AA1G168300 AALP_AA4G163500 AALP_AA1G225500 AALP_AA2G191600 AALP_AA3G192800 AALP_AA6G031600 AALP_AA2G079000 AALP_AA4G096800 AALP_AAs45999U001000 AALP_AA6G291500 AALP_AA6G062900
AALP_AA3G083900 AALP_AA3G007800 AALP_AA1G305500 AALP_AA4G128700 AALP_AA5G202300 AALP_AAs41313U000200 AALP_AA8G181500 AALP_AA7G170900 AALP_AA7G163000 AALP_AA5G282800 AALP_AA5G211400 AALP_AA8G088600 AALP_AA3G034000 AALP_AA5G124600 AALP_AA8G471100 AALP_AA5G101600 AALP_AA8G412300 AALP_AA8G493300 AALP_AA8G056800 AALP_AA1G016100 AALP_AAs51970U000300 AALP_AA1G041900 AALP_AA6G181200 AALP_AA8G423100 AALP_AA4G262500
AALP_AA8G306400 AALP_AA4G145400 AALP_AA4G038600 AALP_AA4G233000 AALP_AA7G232900 AALP_AA1G067500 AALP_AAs42443U000100 AALP_AA6G025000 AALP_AA6G284300 AALP_AA6G307300 AALP_AA7G209300 AALP_AA1G275200 AALP_AA5G072100 AALP_AA4G145500 AALP_AA6G203700 AALP_AA6G054000 AALP_AA8G109100 AALP_AA8G095700 AALP_AA8G224900 AALP_AAs55026U000200 AALP_AAs40503U000500 AALP_AA8G038100 AALP_AA5G190100 AALP_AA3G133300 AALP_AA8G207100
AALP_AA6G187200 AALP_AA1G224100 AALP_AA8G487600 AALP_AA7G012900 AALP_AA8G031500 AALP_AA3G223300 AALP_AA1G014200 AALP_AA6G355300 AALP_AA7G018800 AALP_AA6G055100 AALP_AA5G161200 AALP_AA3G005900 AALP_AA2G176000 AALP_AA5G191200 AALP_AA2G110200 AALP_AA8G231600 AALP_AAs60093U000100 AALP_AA7G100900 AALP_AAs67877U000100 AALP_AA5G026500 AALP_AA2G166200 AALP_AA7G147900 AALP_AA4G182500 AALP_AA8G262500 AALP_AA1G256600
AALP_AA6G234000 AALP_AA1G110600 AALP_AA2G036700 AALP_AA7G157900 AALP_AA1G071500 AALP_AA3G295100 AALP_AA4G201900 AALP_AA8G045500 AALP_AA7G091600 AALP_AA1G053900 AALP_AA5G292800 AALP_AA6G025300 AALP_AA5G091300 AALP_AA8G276300 AALP_AA1G187000 AALP_AA1G032500 AALP_AA8G222000 AALP_AA3G103100 MED4 AALP_AA6G055900 AALP_AA1G198200 AALP_AA1G109400 AALP_AA6G146800 AALP_AA3G252200 AALP_AA3G109400
AALP_AA5G172200 AALP_AA1G022900 AALP_AA2G236300 AALP_AA5G214300 AALP_AA5G034000 AALP_AA5G201800 AALP_AA5G210900 AALP_AA8G388500 AALP_AA7G242600 AALP_AA6G126700 AALP_AA3G086300 AALP_AA6G293400 AALP_AA1G109200 AALP_AA6G130300 AALP_AA8G176600 AALP_AA6G073100 AALP_AA6G297400 AALP_AA5G125900 AALP_AA6G130900 AALP_AAs74715U000200 AALP_AA8G494500 AALP_AAs45999U000100 AALP_AAs59949U000400 AALP_AA2G175600 AALP_AA5G197600
AALP_AA1G015300 AALP_AAs73797U000400 AALP_AA6G326200 AALP_AA7G152400 AALP_AA5G077400 AALP_AA4G160200 AALP_AA2G189700 AALP_AA8G499400 AALP_AA4G157600 AALP_AA3G170100 AALP_AA3G339600 AALP_AA3G257100 AALP_AA8G125800 AALP_AA3G293900 AALP_AA8G198600 AALP_AA5G090300 AALP_AA4G082000 AALP_AA8G009600 AALP_AA1G192600 AALP_AA8G402100 AALP_AA3G253300 AALP_AA6G266100 AALP_AA4G069900 AALP_AA3G359000 AALP_AA1G015000
AALP_AA8G236700 AALP_AA4G046400 PFK AALP_AA7G202000 AALP_AA8G041900 AALP_AA6G260900 AALP_AA2G156500 AALP_AA4G081200 AALP_AA3G263700 AALP_AA8G404300 AALP_AAs74346U000200 AALP_AA2G170100 AALP_AA1G118100 AALP_AA8G291100 AALP_AA3G262800 AALP_AA1G157100 AALP_AA2G014900 AALP_AA2G238600 AALP_AA8G427600 AALP_AA5G082000 AALP_AA1G195800 AALP_AA7G265100 AALP_AA5G242300 AALP_AA1G202700 AALP_AA1G178800
AALP_AA3G102800 AALP_AA6G128100 AALP_AA8G028900 AALP_AA3G079200 AALP_AA2G152300 AALP_AA2G176600 AALP_AA8G171500 AALP_AA8G507300 AALP_AA3G025500 AALP_AA3G134800 AALP_AA8G099100 AALP_AA6G295300 AALP_AA8G342300 AALP_AA1G113500 AALP_AA1G054000 AALP_AA1G031300 AALP_AA5G024800 AALP_AA1G161500 AALP_AA1G008800 AALP_AA2G249200 AALP_AA8G224400 AALP_AA8G493100 AALP_AA3G225800 AALP_AAs60586U000100 AALP_AA3G084000
AALP_AA4G161800 AALP_AA3G109300 AALP_AA5G009300 AALP_AA6G203500 AALP_AA8G028200 AALP_AA7G250100 AALP_AA5G000900 AALP_AA1G055200 AALP_AA1G332200 AALP_AA6G095500 AALP_AA8G396100 AALP_AA3G327900 AALP_AA2G065400 AALP_AA8G140400 AALP_AA8G095000 AALP_AA7G168300 AALP_AA4G001700 AALP_AA6G197600 AALP_AA7G255200 AALP_AA7G076100 AALP_AA1G040400 AALP_AA2G148800 AALP_AA3G135700 AALP_AA1G286200 AALP_AA1G013300
AALP_AA8G268000 AALP_AA6G106800 AALP_AA4G189800 AALP_AA3G242300 AALP_AA8G261300 AALP_AA7G161600 AALP_AA7G125200 AALP_AA4G121400 AALP_AA8G005900 AALP_AA5G000400 AALP_AA8G061000 AALP_AA8G247500 AALP_AA7G129200 AALP_AA5G188400 AALP_AA2G194100 AALP_AA8G374500 AALP_AA4G112300 AALP_AA1G113800 AALP_AA8G359500 AALP_AA4G144000 AALP_AA8G189400 AALP_AA3G155600 AALP_AA5G132900 AALP_AA3G075500 AALP_AA7G033100
AALP_AA6G292800 AALP_AA2G055100 AALP_AA2G014000 AALP_AA3G337000 AALP_AA5G201900 AALP_AA8G174400 AALP_AA8G094200 AALP_AA5G126200 AALP_AA5G079900 AALP_AA5G242400 AALP_AA2G167200 AALP_AA7G118300 AALP_AA5G217200 AALP_AA8G049900 AALP_AA3G377000 AALP_AA7G200900 AALP_AA4G244700 AALP_AA3G102500 AALP_AA6G067100 AALP_AA5G214200 AALP_AA4G000200 AALP_AA3G170000 AALP_AA7G129800 AALP_AA8G132000 AALP_AA3G036900
AALP_AA6G202600 AALP_AA6G038700 AALP_AA5G291900 AALP_AA6G116300 AALP_AA1G040500 AALP_AA8G281400 AALP_AA7G266400 AALP_AA2G113200 AALP_AA3G067200 AALP_AA5G172900 AALP_AA1G196800 AALP_AA6G315100 AALP_AA3G334900 AALP_AA3G130600 AALP_AA1G073600 AALP_AA8G131900 AALP_AA8G484800 AALP_AAs48252U000900 AALP_AA8G120600 AALP_AA1G347600 AALP_AA7G142300 AALP_AA8G398100 AALP_AA3G106700 AALP_AA8G513700 AALP_AA1G254200
AALP_AA7G235900 AALP_AA1G188900 AALP_AA7G148900 AALP_AA7G161100 AALP_AAs67536U000100 AALP_AA8G432000 AALP_AA6G077100 AALP_AA4G169200 AALP_AA6G230800 AALP_AA1G248800 AALP_AA6G339800 AALP_AA7G081900 AALP_AA1G192900 AALP_AA5G080500 AALP_AA4G223100 AALP_AA8G307500 AALP_AA4G128000 AALP_AA1G034200 AALP_AA5G274300 AALP_AA7G042000 AALP_AA6G269000 AALP_AA5G165600 AALP_AA5G293000 AALP_AA4G257600 AALP_AA6G231100
AALP_AA8G180300 AALP_AA3G360800 AALP_AA3G357700 AALP_AA2G200400 AALP_AA2G240100 AALP_AA8G198400 AALP_AA4G080700 AALP_AA3G071400 AALP_AA7G107700 AALP_AA3G229900 AALP_AA8G484700 AALP_AA8G425300 AALP_AA7G262900 AALP_AA4G130300 AALP_AA7G237700 AALP_AA7G103100 AALP_AA4G142600 AALP_AA2G031400 AALP_AA3G051400 AALP_AA8G043500 AALP_AA7G229100 AALP_AA1G337300 AALP_AA8G261400 AALP_AA5G276200 AALP_AA6G349800
AALP_AA1G114400 AALP_AA7G002400 AALP_AA3G171100 AALP_AA4G193600 AALP_AA6G203000 AALP_AA1G014500 AALP_AA7G073900 AALP_AA3G107300 AALP_AA4G198400 AALP_AA5G114800 AALP_AA8G038300 AALP_AA1G035900 AALP_AA1G186200 AALP_AA3G362300 AALP_AA3G340500 AALP_AA7G137500 AALP_AAs51321U000900 AALP_AA1G143400 AALP_AA8G423800 AALP_AA5G163500 AALP_AA5G247500 AALP_AAs42262U000100 AALP_AA1G031400 AALP_AA6G217600 AALP_AA8G045600
AALP_AA7G045500 AALP_AA8G326400 AALP_AA6G020500 AALP_AA1G306500 AALP_AA3G373200 AALP_AA8G258600 AALP_AA7G061300 AALP_AA4G036900 AALP_AA7G266700 AALP_AA5G147000 AALP_AA4G223300 AALP_AA1G333000 AALP_AA6G304000 AALP_AA8G050000 AALP_AA4G136200 AALP_AA6G136800 AALP_AA5G233000 AALP_AA2G115700 AALP_AA1G209200 AALP_AA6G042100 AALP_AA4G032800 AALP_AA1G303300 AALP_AA6G224000 AALP_AA4G153300 AALP_AA5G097500
AALP_AA7G258900 AALP_AA2G178400 AALP_AA8G298200 AALP_AA5G290600 AALP_AA7G241700 AALP_AA6G197500 AALP_AA6G303900 AALP_AA4G242800 AALP_AA4G273000 AALP_AA1G034300 AALP_AA5G259400 AALP_AA3G360900 AALP_AA3G143200 AALP_AA8G389600 AALP_AA3G349100 AALP_AA7G070900 AALP_AA8G486000 AALP_AA2G122500 AALP_AA6G259000 AALP_AA8G253900 AALP_AA7G147600 AALP_AA3G076900 AALP_AA7G068100 AALP_AA5G152900 AALP_AA8G412600
AALP_AA3G174800 AALP_AA3G146400 AALP_AA6G183800 AALP_AA5G070800 AALP_AA1G235500 AALP_AAs70636U001500 AALP_AA8G170600 AALP_AA4G242900 AALP_AA5G077500 AALP_AA8G477900 AALP_AA3G143600 AALP_AA7G012500 AALP_AA4G258900 AALP_AA8G006500 AALP_AA3G142900 AALP_AA8G140500 AALP_AA3G151100 AALP_AAs58904U000600 AALP_AA2G000100 AALP_AA3G117600 AALP_AA1G193600 AALP_AA8G488500 AALP_AA3G143300 AALP_AA5G113000 AALP_AA1G179400
AALP_AA2G141600 AALP_AA6G157600 AALP_AA6G013400 AALP_AAs63180U000500 AALP_AA8G040200 AALP_AA8G342900 AALP_AA4G143900 AALP_AA7G161000 AALP_AA7G198600 AALP_AA4G141400 AALP_AA8G197800 AALP_AA5G088900 AALP_AA5G000700 AALP_AA3G366600 AALP_AA3G244900 AALP_AA3G147100 AALP_AA3G310100 AALP_AA3G200400 AALP_AA6G038400 AALP_AA7G263500 AALP_AA1G232300 AALP_AA1G139100 AALP_AA4G271000 AALP_AA3G170500 AALP_AA8G178000
AALP_AA8G088900 AALP_AA8G007000 AALP_AA3G204700 AALP_AA1G014100 AALP_AA6G152300 AALP_AA8G436400 AALP_AA2G193400 AALP_AA6G058500 AALP_AA3G308900 AALP_AA7G134800 AALP_AA7G020300 AALP_AA5G236300 AALP_AA1G276600 AALP_AA6G180700 AALP_AA6G083900 AALP_AA8G465600 AALP_AA8G340300 AALP_AA8G376600 AALP_AA6G232900 AALP_AA5G155400 AALP_AA5G000300 AALP_AA5G023700 AALP_AA8G142500 AALP_AA1G285200 AALP_AA2G153600
AALP_AA7G147500 AALP_AAs61696U000100 AALP_AAs66747U002300 AALP_AA8G052400 AALP_AA5G293100 AALP_AA1G042800 AALP_AA4G153200 AALP_AA8G443900 AALP_AA3G107000 AALP_AA2G076200
